# Chromatin organisation > DNA methylation > RNA-independent DNA methylation > BRAT1-BRP1 anti-silencing regulator complex > component BRAT1

Organism: Durio zibethinus
Source: MapMan bin assignment (PLAZA 5.0)

Genes assigned to this bin (1):
- Duzib151G0220

Identifier: 12.5.2.6.1
Parent bin: Chromatin organisation > DNA methylation > RNA-independent DNA methylation > BRAT1-BRP1 anti-silencing regulator complex
